A KEGG organism pathway
Organism: Microbacterium aurugineum (Prokaryotes > Bacteria > Actinomycetota > Microbacterium)
Projected from a reference pathway through KEGG orthologs, so not all of it need apply to this organism.

[Reactions]
  Propanoyl-CoA <=> Propenoyl-CoA. Propanoyl-CoA + Oxygen <=> Propenoyl-CoA + Hydrogen peroxide (R12356, EC 1.3.3.6). Catalysed by acyl-CoA oxidase: KV397_14480.
  Propenoyl-CoA <=> 3-Hydroxypropionyl-CoA. 3-Hydroxypropionyl-CoA <=> Propenoyl-CoA + H2O (R03045, EC 4.2.1.17). Catalysed by enoyl-CoA hydratase: KV397_01995.
  3-Oxopropanoate => Acetyl-CoA. 3-Oxopropanoate + CoA + NAD+ <=> Acetyl-CoA + CO2 + NADH + H+ (R00705, EC 1.2.1.18, 1.2.1.27). Catalysed by malonate-semialdehyde dehydrogenase (acetylating) / methylmalonate-semialdehyde dehydrogenase: KV397_01730, KV397_01980, KV397_04755.
  3-Oxopropanoate => Acetyl-CoA. 3-Oxopropanoate + CoA + NADP+ <=> Acetyl-CoA + CO2 + NADPH + H+ (R00706, EC 1.2.1.18). Catalysed by malonate-semialdehyde dehydrogenase (acetylating) / methylmalonate-semialdehyde dehydrogenase: KV397_01730, KV397_01980, KV397_04755.
  Propanoyl-CoA => (S)-Methylmalonyl-CoA. ATP + Propanoyl-CoA + HCO3- <=> ADP + Orthophosphate + (S)-Methylmalonyl-CoA (R01859, EC 6.4.1.3). Catalysed by acetyl-CoA/propionyl-CoA/long-chain acyl-CoA carboxylase, biotin carboxylase, biotin carboxyl carrier protein: KV397_05345, KV397_14930; propionyl-CoA/long-chain acyl-CoA carboxylase carboxyl transferase subunit: KV397_05385.
  Oxaloacetate + Propanoyl-CoA <=> 2-Methylcitrate. 2-Methylcitrate + CoA <=> Propanoyl-CoA + Oxaloacetate + H2O (R00931, EC 2.3.3.5). Catalysed by 2-methylcitrate synthase: KV397_01945.
  2-Methylcitrate => (Z)-But-2-ene-1,2,3-tricarboxylate. 2-Methylcitrate <=> (Z)-But-2-ene-1,2,3-tricarboxylate + H2O (R04424, EC 4.2.1.79). Catalysed by 2-methylcitrate dehydratase: KV397_01935.
  (Z)-But-2-ene-1,2,3-tricarboxylate <=> (2S,3R)-3-Hydroxybutane-1,2,3-tricarboxylate. (2S,3R)-3-Hydroxybutane-1,2,3-tricarboxylate <=> (Z)-But-2-ene-1,2,3-tricarboxylate + H2O (R04425, EC 4.2.1.99). Catalysed by aconitate hydratase A / 2-methylisocitrate dehydratase: KV397_07595.
  (2S,3R)-3-Hydroxybutane-1,2,3-tricarboxylate <=> Succinate. (2S,3R)-3-Hydroxybutane-1,2,3-tricarboxylate <=> Pyruvate + Succinate (R00409, EC 4.1.3.30). Catalysed by isocitrate/methylisocitrate lyase: aceA (KV397_03755); methylisocitrate lyase: prpB (KV397_01940).
  Propanoyl-CoA <=> Propionyladenylate. Propionyladenylate + CoA <=> AMP + Propanoyl-CoA (R00926, EC 6.2.1.1). Catalysed by acetyl-CoA synthetase: KV397_00330, acs (KV397_04190), acs (KV397_06455).
  Propionyladenylate <=> Propanoate. ATP + Propanoate <=> Diphosphate + Propionyladenylate (R01354, EC 6.2.1.1). Catalysed by acetyl-CoA synthetase: KV397_00330, acs.
  Propanoyl phosphate <=> Propanoyl-CoA. Propanoyl-CoA + Orthophosphate <=> Propanoyl phosphate + CoA (R00921, EC 2.3.1.8). Catalysed by phosphate acetyltransferase: pta (KV397_04085).
  Thiamin diphosphate + 2-Oxobutanoate => 2-(alpha-Hydroxypropyl)thiamine diphosphate. 2-Oxobutanoate + Thiamin diphosphate <=> 2-(alpha-Hydroxypropyl)thiamine diphosphate + CO2 (R10996, EC 1.2.4.4). Catalysed by 2-oxoisovalerate dehydrogenase E1 component subunit alpha: KV397_00485, pdhA (KV397_08395), pdhA (KV397_11710); 2-oxoisovalerate dehydrogenase E1 component subunit beta: KV397_00490, KV397_08390, KV397_11715.
  2-(alpha-Hydroxypropyl)thiamine diphosphate + Enzyme N6-(lipoyl)lysine <=> Enzyme N6-(S-propyldihydrolipoyl)lysine + Thiamin diphosphate (R10997, EC 1.2.4.4). Catalysed by 2-oxoisovalerate dehydrogenase E1 component subunit alpha: KV397_00485, pdhA; 2-oxoisovalerate dehydrogenase E1 component subunit beta: KV397_00490, KV397_08390, KV397_11715.
  Enzyme N6-(S-propyldihydrolipoyl)lysine => Enzyme N6-(dihydrolipoyl)lysine + Propanoyl-CoA. Propanoyl-CoA + Enzyme N6-(dihydrolipoyl)lysine <=> CoA + Enzyme N6-(S-propyldihydrolipoyl)lysine (R10998, EC 2.3.1.168). Catalysed by 2-oxoisovalerate dehydrogenase E2 component (dihydrolipoyl transacylase): KV397_00495, KV397_08385, KV397_11720.
  Enzyme N6-(dihydrolipoyl)lysine => Enzyme N6-(lipoyl)lysine. Enzyme N6-(dihydrolipoyl)lysine + NAD+ <=> Enzyme N6-(lipoyl)lysine + NADH + H+ (R07618, EC 1.8.1.4). Catalysed by dihydrolipoyl dehydrogenase: lpdA (KV397_06140), lpdA (KV397_07505).
  Propanoate <=> Propanoyl phosphate. ATP + Propanoate <=> ADP + Propanoyl phosphate (R01353, EC 2.7.2.1). Catalysed by acetate kinase: KV397_04090.
  beta-Alanine <=> 3-Oxopropanoate. beta-Alanine + 2-Oxoglutarate <=> 3-Oxopropanoate + L-Glutamate (R00908, EC 2.6.1.19). Catalysed by 4-aminobutyrate aminotransferase / (S)-3-amino-2-methylpropionate transaminase / 5-aminovalerate transaminase: gabT (KV397_03810), KV397_12070.
  Acetyl-CoA => Malonyl-CoA. ATP + Acetyl-CoA + HCO3- <=> ADP + Orthophosphate + Malonyl-CoA (R00742, EC 6.4.1.2). Catalysed by acetyl-CoA/propionyl-CoA/long-chain acyl-CoA carboxylase, biotin carboxylase, biotin carboxyl carrier protein: KV397_05345, KV397_14930.
  (S)-Methylmalonate semialdehyde => Propanoyl-CoA. (S)-Methylmalonate semialdehyde + CoA + NAD+ <=> Propanoyl-CoA + CO2 + NADH + H+ (R00935, EC 1.2.1.27). Catalysed by malonate-semialdehyde dehydrogenase (acetylating) / methylmalonate-semialdehyde dehydrogenase: KV397_01730, KV397_01980, KV397_04755.
  Succinate <=> Succinyl-CoA. ATP + Succinate + CoA <=> ADP + Orthophosphate + Succinyl-CoA (R00405, EC 6.2.1.5). Catalysed by succinyl-CoA synthetase alpha subunit: sucD (KV397_12170); succinyl-CoA synthetase beta subunit: sucC (KV397_12175).
  2-Hydroxybutanoic acid <=> 2-Oxobutanoate. 2-Hydroxybutanoic acid + NAD+ <=> 2-Oxobutanoate + NADH + H+ (R01000, EC 1.1.1.27). Catalysed by L-lactate dehydrogenase: KV397_07395.

Name of this pathway: Propanoate metabolism - Microbacterium aurugineum
KEGG pathway maug00640
Class: Metabolism > Carbohydrate metabolism

[Modules complete in this genome]
  Methylcitrate cycle (M00982)
